AGORA2 Brevundimonas bacteroides DSM 4726: Nucleotide interconversion
Organism: Brevundimonas bacteroides DSM 4726
48 reactions and 27 genes.

reaction | equation | compartment | EC | gene rule | PMID
Adenylate Kinase | AMP + ATP <=> 2 ADP | cytosol | 2.7.4.3 | g.240103.CDS.3010 | -
Adenosine Kinase | Adenosine + ATP => ADP + AMP + H+ | cytosol | 2.7.1.20, 2.7.1.74 | g.240103.CDS.2700 | -
ADPribose Diphosphatase | ADPribose + H2O => AMP + 2 H+ + alpha-D-Ribose 5-phosphate | cytosol | 3.6.1.13 | g.240103.CDS.507 | -
Adenylosuccinate Synthase | L-aspartate + GTP + IMP => N6-(1,2-Dicarboxyethyl)-AMP + GDP + 2 H+ + phosphate | cytosol | 6.3.4.4 | g.240103.CDS.1852 | -
AMP nucleosidase | AMP + H2O => Adenine + alpha-D-Ribose 5-phosphate | cytosol | 3.2.2.4 | g.240103.CDS.1771 | -
3, 5-Bisphosphate Nucleotidase | H2O + adenosine 3,5-bismonophosphate(4-) => AMP + phosphate | cytosol | 3.1.3.7, 3.1.3.97 | g.240103.CDS.2585 | -
ATPcytidine 5-Phosphotransferase | ATP + Cytidine => ADP + CMP + H+ | cytosol | 2.7.1.213, 2.7.1.48 | g.240103.CDS.3024 | -
cytidine kinase (GTP) | Cytidine + GTP => CMP + GDP + H+ | cytosol | 2.7.1.213, 2.7.1.48 | g.240103.CDS.3024 | -
Cytidylate Kinase (CMP) | ATP + CMP <=> ADP + CDP | cytosol | 2.7.4.14, 2.7.4.25 | g.240103.CDS.2180 | -
Nucleoside-Diphosphate Kinase (ATP:CDP) | ATP + CDP <=> ADP + CTP | cytosol | 2.7.4.6 | g.240103.CDS.1045 | -
dCTP deaminase | CTP + H2O + H+ => Ammonium + UTP | cytosol | 3.5.4.13 | g.240103.CDS.2901 | -
CTP Synthase (NH3) | ATP + Ammonium + UTP => ADP + CTP + 2 H+ + phosphate | cytosol | 6.3.4.2 | g.240103.CDS.1504 or g.240103.CDS.2232 | -
UTPcytidine 5-phosphotransferase | Cytidine + UTP => CMP + H+ + UDP | cytosol | 2.7.1.48 | g.240103.CDS.3024 | -
Nucleoside-Diphosphate Kinase (ATP:UDP) | ATP + UDP <=> ADP + UTP | cytosol | 2.7.4.6 | g.240103.CDS.1045 | -
Ribonucleoside-Diphosphate Reductase (CDP) | CDP + Reduced thioredoxin => dCDP + H2O + Oxidized thioredoxin | cytosol | 1.17.4.1 | g.240103.CDS.600 or g.240103.CDS.2755 | -
Cytidylate Kinase (dCMP) | ATP + dCMP <=> ADP + dCDP | cytosol | 2.7.4.13, 2.7.4.14, 2.7.4.25 | g.240103.CDS.2180 | -
Nucleoside-Diphosphate Kinase (ATP:dCDP) | ATP + dCDP <=> ADP + dCTP | cytosol | 2.7.4.6 | g.240103.CDS.1045 | -
dCTP deaminase | dCTP + H2O + H+ => dUTP + Ammonium | cytosol | 3.5.4.13 | g.240103.CDS.2901 | -
Nucleoside-Diphosphate Kinase (ATP:dUDP) | ATP + dUDP <=> ADP + dUTP | cytosol | 2.7.4.6 | g.240103.CDS.1045 | -
Deoxyadenosine Deaminase | 2-deoxyadenosine + H2O + H+ => Deoxyinosine + Ammonium | cytosol | 3.5.4.4 | g.240103.CDS.1352 | -
Deoxyguanylate Kinase (dGMP:ATP) | ATP + dGMP <=> ADP + dGDP | cytosol | 2.7.4.12, 2.7.4.13, 2.7.4.8 | g.240103.CDS.423 or g.240103.CDS.423 | -
Nucleoside-Diphosphate Kinase (ATP:dGDP) | ATP + dGDP <=> ADP + dGTP | cytosol | 2.7.4.6 | g.240103.CDS.1045 | -
Nucleoside triphosphate tripolyhydrolase | dGTP + H2O => Deoxyguanosine + triphosphate(5-) | cytosol | 3.1.5.1 | g.240103.CDS.206 | -
adenylate kinase (Inorganic triphosphate) | AMP + triphosphate(5-) <=> ADP + Diphosphate | cytosol | 2.7.4.3 | g.240103.CDS.3010 | -
Guanosine ribohydrolase | Guanosine + H2O => Guanine + D-ribose | cytosol | 3.2.2.1 | g.240103.CDS.2419 | -
IMP Dehydrogenase | H2O + IMP + NAD+ => H+ + NADH + Xanthosine 5-phosphate | cytosol | 1.1.1.205 | g.240103.CDS.188 or g.240103.CDS.378 | -
GMP Synthase | ATP + L-glutamine + H2O + Xanthosine 5-phosphate => AMP + L-glutamate + GMP + 2 H+ + Diphosphate | cytosol | 6.3.5.2 | g.240103.CDS.927 | -
Guanylate Kinase (GMP:ATP) | ATP + GMP <=> ADP + GDP | cytosol | 2.7.4.8 | g.240103.CDS.423 or g.240103.CDS.423 | -
guanylate kinase (GMPdATP) | dATP + GMP <=> dADP + GDP | cytosol | 2.7.4.8 | g.240103.CDS.423 | -
Nucleoside-Diphosphate Kinase (ATP:dADP) | ATP + dADP <=> ADP + dATP | cytosol | 2.7.4.6 | g.240103.CDS.1045 | -
ATP:AMP Phosphotransferase Ec:2.7.4.11 | ATP + dAMP(2-) <=> ADP + dADP | cytosol | 2.7.4.11 | g.240103.CDS.3010 | -
Inosine hydrolase | H2O + Inosine => Hypoxanthine + D-ribose | cytosol | 3.2.2.8 | g.240103.CDS.2419 | -
Nucleoside-Diphosphate Kinase (ATP:GDP) | ATP + GDP <=> ADP + GTP | cytosol | 2.7.4.6 | g.240103.CDS.1045 | -
guanosine-3,5-bis(diphosphate) 3-diphosphatase | H2O + Guanosine 3,5-bis(diphosphate) => GDP + Diphosphate | cytosol | 3.1.7.2 | g.240103.CDS.1414 | -
Ribonucleoside-Diphosphate Reductase (ADP) | ADP + Reduced thioredoxin => dADP + H2O + Oxidized thioredoxin | cytosol | 1.17.4.1 | g.240103.CDS.600 or g.240103.CDS.2755 | -
Ribonucleoside-Diphosphate Reductase (GDP) | GDP + Reduced thioredoxin => dGDP + H2O + Oxidized thioredoxin | cytosol | 1.17.4.1 | g.240103.CDS.600 or g.240103.CDS.2755 | -
Ribonucleoside-Diphosphate Reductase (UDP) | Reduced thioredoxin + UDP => dUDP + H2O + Oxidized thioredoxin | cytosol | 1.17.4.1 | g.240103.CDS.600 or g.240103.CDS.2755 | -
ATP:dUMP Phosphotransferase | ATP + dUMP <=> ADP + dUDP | cytosol | 3.2.1.18 | g.240103.CDS.423 | -
Sulfate Adenylyltransferase | ATP + H+ + sulfate => 5-adenylyl sulfate(2-) + Diphosphate | cytosol | 2.7.7.4 | g.240103.CDS.1877 or g.240103.CDS.1710 | -
Adenylyl-Sulfate Kinase | 5-adenylyl sulfate(2-) + ATP => ADP + H+ + Phosphoadenosine phosphosulfate | cytosol | 2.7.1.25 | g.240103.CDS.1710 | -
Thymidylate Synthase | dUMP + 5,10-Methylenetetrahydrofolate => 7,8-Dihydrofolate + dTMP | cytosol | 2.1.1.45 | g.240103.CDS.315 | -
DTMP Kinase | ATP + dTMP => ADP + dTDP | cytosol | 2.7.4.12, 2.7.4.13, 2.7.4.9 | g.240103.CDS.1354 | -
Nucleoside-Diphosphate Kinase (ATP:dTDP) | ATP + dTDP <=> ADP + dTTP | cytosol | 2.7.4.6 | g.240103.CDS.1045 | -
UMP Kinase | ATP + UMP <=> ADP + UDP | cytosol | 2.7.4.14, 2.7.4.22, 2.7.4.4 | g.240103.CDS.3010 or g.240103.CDS.423 | -
Guanosine Aminohydrolase | Guanosine + H2O + H+ <=> Ammonium + xanthosine | cytosol | 3.5.4.15 | g.240103.CDS.1015 | -
Xanthosine hydrolase | H2O + xanthosine => D-ribose + Xanthine | cytosol | 3.2.2.8 | g.240103.CDS.2419 | -
ITPcytidine 5-phosphotransferase | Cytidine + ITP(3-) => CMP + H+ + IDP(3-) | cytosol | 2.7.4.14 | g.240103.CDS.2180 | -
Nucleoside-Diphosphate Kinase (ATP:IDP) | ATP + IDP(3-) <=> ADP + ITP(3-) | cytosol | 2.7.4.6 | g.240103.CDS.1045 | -